UMP biosynthesis via salvage pathway in Lophium mytilinum

Class: Pyrimidine metabolism. Proteins placed by automatic annotation (unreviewed entries).

Sub-pathway: UMP from uridine
Step 1 of 1: uridine/cytidine kinase (EC 2.7.1.48). Genes: BU16DRAFT_617130 (A0A6A6QZR4)
  uridine + ATP = UMP + ADP + H(+) [RHEA:16825]
  cytidine + ATP = CMP + ADP + H(+) [RHEA:24674]
